Target: AP3M2
Organism: Homo sapiens
Evidence: text mining, prediction, high-throughput screens or automatic expansion of pathway diagrams; not curated as such by hand
Identifier: P53677
Protein name: AP-3 complex subunit mu-2

Text-mined or predicted regulation:
Transcription factors without a cited paper, each regulates transcription of AP3M2: BATF, SP1 [ENCODE-proximal]; CTCF, FOS [ENCODE-proximal, PAZAR, DoRothEA confidence D]; E2F1, E2F4, EGR1, ESR1, ETS1, FOXP1, GATA2, HNF4A, MITF, SPI1, STAT1, TAL1, TFAP2C, VDR, ZNF263 [PAZAR, DoRothEA confidence D]; NFYA [ARACNe-GTEx, HOCOMOCO, JASPAR, ReMap, DoRothEA confidence B]